EMBL GEMs Phenylobacterium zucineum HLK1: Valine, leucine, and isoleucine metabolism
Organism: Phenylobacterium zucineum HLK1
17 reactions and 14 genes.
The model file names no subsystems; reactions are grouped by the subsystem or pathway that their identifiers have in BiGG, VMH, KEGG or MetaCyc, so a group may be only a fragment of its pathway.

1. Acetolactate synthase, EC 2.2.1.6
   H+ + 2 Pyruvate -> (S)-2-Acetolactate + CO2  (cytosol)
   Genes: WP_012521429.1 and WP_041373189.1

2. Ketol-acid reductoisomerase (2,3-dihydroxy-3-methylbutanoate), EC 1.1.1.86
   (R)-2,3-Dihydroxy-3-methylbutanoate + NADP+ <-> (S)-2-Acetolactate + H+ + NADPH  (cytosol)
   Genes: WP_012521339.1

3. Dihydroxy-acid dehydratase (2,3-dihydroxy-3-methylbutanoate), EC 4.2.1.9
   (R)-2,3-Dihydroxy-3-methylbutanoate -> 3-Methyl-2-oxobutanoate + H2O  (cytosol)
   Genes: WP_012522531.1 or WP_012522627.1 or WP_012523013.1

4. 2-isopropylmalate synthase, EC 2.3.3.13
   3-Methyl-2-oxobutanoate + Acetyl-CoA + H2O -> 3-Carboxy-3-hydroxy-4-methylpentanoate + CoA + H+  (cytosol)
   Genes: WP_012522840.1

5. 2-isopropylmalate hydratase, EC 4.2.1.33
   2-Isopropylmaleate + H2O <-> 3-Carboxy-3-hydroxy-4-methylpentanoate  (cytosol)
   Genes: WP_012520669.1 or (WP_012520667.1 and WP_012520669.1)

6. Valine dehydrogenase, EC 1.4.1.23, 1.4.1.9
   H2O + NAD+ + L-Valine <-> 3-Methyl-2-oxobutanoate + H+ + NADH + Ammonium  (cytosol)
   Genes: WP_012521456.1

7. Valine transaminase, EC 2.6.1.6
   2-Oxoglutarate + L-Valine <-> 3-Methyl-2-oxobutanoate + L-Glutamate  (cytosol)
   Genes: WP_012522570.1

8. Isoleucine transaminase, EC 2.6.1.42
   2-Oxoglutarate + L-Isoleucine <-> (S)-3-Methyl-2-oxopentanoate + L-Glutamate  (cytosol)
   Genes: WP_012522570.1

9. Leucine transaminase, EC 2.6.1.67
   2-Oxoglutarate + L-Leucine <-> 4-Methyl-2-oxopentanoate + L-Glutamate  (cytosol)
   Genes: WP_012522570.1

10. L leucine dehydrogenase, EC 1.4.1.9
   H2O + L-Leucine + NAD+ <-> 4-Methyl-2-oxopentanoate + H+ + NADH + Ammonium  (cytosol)
   Genes: WP_012521456.1

11. 3-isopropylmalate dehydrogenase, EC 1.1.1.85
   3-Carboxy-2-hydroxy-4-methylpentanoate + NAD+ -> 3-Carboxy-4-methyl-2-oxopentanoate + H+ + NADH  (cytosol)
   Genes: WP_012520666.1

12. 2-Oxo-4-methyl-3-carboxypentanoate decarboxylation, EC 1.1.1.85
   3-Carboxy-4-methyl-2-oxopentanoate + H+ -> 4-Methyl-2-oxopentanoate + CO2  (cytosol)
   Genes: none (spontaneous)

13. 3-isopropylmalate dehydratase, EC 4.2.1.33
   3-Carboxy-2-hydroxy-4-methylpentanoate <-> 2-Isopropylmaleate + H2O  (cytosol)
   Genes: WP_012520669.1 or (WP_012520667.1 and WP_012520669.1)

14. L-threonine deaminase, EC 4.3.1.19
   L-Threonine -> 2-Oxobutanoate + Ammonium  (cytosol)
   Genes: WP_012520967.1 or WP_041373700.1

15. 2-aceto-2-hydroxybutanoate synthase, EC 2.2.1.6
   2-Oxobutanoate + H+ + Pyruvate -> (S)-2-Aceto-2-hydroxybutanoate + CO2  (cytosol)
   Genes: WP_012521429.1 and WP_041373189.1

16. Ketol-acid reductoisomerase (2-Acetolactate), EC 1.1.1.86
   (S)-2-Aceto-2-hydroxybutanoate + H+ + NADPH <-> (R)-2,3-Dihydroxy-3-methylpentanoate + NADP+  (cytosol)
   Genes: WP_012521339.1

17. Dihydroxy-acid dehydratase (2,3-dihydroxy-3-methylpentanoate), EC 4.2.1.9
   (R)-2,3-Dihydroxy-3-methylpentanoate -> (S)-3-Methyl-2-oxopentanoate + H2O  (cytosol)
   Genes: WP_012522627.1 or WP_012523013.1

Genes: WP_012521429.1, WP_041373189.1, WP_012522531.1, WP_012522627.1, WP_012523013.1, WP_012522570.1, WP_012520666.1, WP_012520669.1, WP_012520667.1, WP_012522840.1, WP_012521339.1, WP_012521456.1, WP_012520967.1, WP_041373700.1